MapMan bin: Carbohydrate metabolism > nucleotide sugar biosynthesis > UDP-D-glucuronic acid biosynthesis > UDP-D-glucose 6-dehydrogenase
Species: Spirodela polyrhiza
Database: MapMan bin assignment (PLAZA 5.0)
Identifier: 3.13.3.1
Parent bin: Carbohydrate metabolism > nucleotide sugar biosynthesis > UDP-D-glucuronic acid biosynthesis

Genes assigned to this bin (2):
- Spipo2G0088200
- Spipo3G0012400
